Organism: Citrus sinensis. Proteins placed by automatic annotation (unreviewed entries).

Other members. Genes: CISIN_1g027531mg (A0A067FWK4)

Pathway: flavonoid biosynthesis (secondary metabolite biosynthesis) in Citrus sinensis.
